RNA processing > messenger ribonucleoparticle (mRNP) export > TREX/THO mRNP trafficking complex > THO subcomplex > component THOC6
Lotus japonicus, MapMan bin assignment (PLAZA 5.0)

Identifier: 16.10.1.1.5
Parent bin: RNA processing > messenger ribonucleoparticle (mRNP) export > TREX/THO mRNP trafficking complex > THO subcomplex

Genes assigned to this bin (1):
- Lj4g0022709
